A KEGG organism pathway
Organism: Panthera tigris altaica (Amur tiger) (Eukaryotes > Animals > Mammals > Carnivora)
Projected from a reference pathway through KEGG orthologs, so not all of it need apply to this organism.

[Interactions and regulation (reference wiring, genes placed by orthology)]
  TNFSF10 activates 102952670 [TNFRSF10A_B].
  FASLG activates FAS.
  CFLAR inhibits CASP8 and CASP10.
  CASP10 activates BID.
  CASP8 activates 102964120 [CASP6], CASP3, CASP7 and BID.
  102964120 [CASP6] inhibits LMNA/LMNB1 and ACTG1/ACTB.
  CASP7 inhibits PARP1 group (PARP1, PARP2, PARP3, PARP4) and ACTG1/ACTB.
  CASP3 inhibits SPTAN1, PARP1 group, DFFA and ACTG1/ACTB.
  The complex of TRAF2 + ERN1 activates MAP3K5.
  MAP3K5 activates MAPK10/MAPK8/MAPK9 by phosphorylation.
  MAPK10/MAPK8/MAPK9 inhibits BCL2L1 and BCL2 by phosphorylation.
  MAPK10/MAPK8/MAPK9 activates BID.
  MAPK10/MAPK8/MAPK9 activates BAD, JUN and FOS by phosphorylation.
  BAD inhibits BCL2.
  BCL2 inhibits BAX and BAK1.
  BCL2L1 inhibits BAX and BAK1.
  FOS induces expression of TP53, FAS, FASLG and BCL2L11.
  JUN induces expression of TP53, FAS, FASLG and BCL2L11.
  EIF2AK3 phosphorylates EIF2S1.
  EIF2S1 activates ATF4.
  ATF4 induces expression of DDIT3.
  DDIT3 indirectly inhibits BCL2L1 and BCL2.
  Calcium cation activates CAPN1.
  CAPN1 activates 102968230 [CASP12].
  102968230 [CASP12] activates CASP3 and CASP7.
  GZMB/102967670 [GZMB] inhibits TUBAL3 group (TUBAL3, TUBA1C, TUBA8, TUBA4A, 102953141 [TUBA], 102954023 [TUBA], 102951399 [TUBA]), MCL1, LMNA/LMNB1, PARP1 group and DFFA.
  GZMB/102967670 [GZMB] activates CASP3, CASP7, CASP8 and BID.
  TNF activates TNFRSF1A.
  TNFRSF1A activates TRADD and the complex of TRAF2 + RIPK1 + TRADD.
  TRADD activates CASP8 and CASP10.
  TRAF2 activates DAB2IP and MAP3K14.
  DAB2IP activates MAP3K5.
  MAP3K14 activates CHUK/IKBKB by phosphorylation.
  CHUK/IKBKB phosphorylates NFKBIA.
  NFKBIA dissociates from NFKB1/RELA.
  NFKB1/RELA induces expression of PTPN13, CFLAR, BIRC2 group (BIRC2, BIRC3, XIAP, BIRC5), GADD45B/GADD45A, TRAF1/TRAF2, BCL2L1 and BCL2A1.
  The complex of CASP2 + PIDD1 activates BID.
  CTSB group (CTSB, CTSC, CTSF, CTSH, CTSK, CTSO, CTSS, CTSW, CTSZ, 102950393 [CTSL], 102951600 [CTSL], 102972109 [CTSL], 102969590 [CTSL], 102970155 [CTSL], 107178968 [CTSL], 102969290 [CTSL], 102968399 [CTSL], 102968987 [CTSL]) inhibits BCL2L1, BCL2 and BIRC2 group.
  CTSB group activates BID.
  BIRC2 group inhibits CASP9, CASP3 and CASP7.
  CASP9 inhibits PARP1 group.
  CASP9 activates 102964120 [CASP6], CASP3 and CASP7.
  MCL1 inhibits BCL2L11.
  BCL2L11 inhibits BCL2L1 and BCL2.
  BCL2L11 activates BAX.
  DIABLO inhibits BIRC2 group.
  SEPT4 inhibits BIRC2 group.
  HTRA2 inhibits BIRC2 group.
  ATM activates TP53 by phosphorylation.
  TP53 induces expression of BAK1, BAX, PIDD1, BID, APAF1, FAS, 102952670 [TNFRSF10A_B], BBC3 and PMAIP1.
  PMAIP1 inhibits BCL2 and BCL2L1.
  BBC3 inhibits BCL2 and BCL2L1.
  102966744 [CYC]/102952864 [CYC]/102960081 [CYC] activates CASP9.
  102966744 [CYC]/102952864 [CYC]/102960081 [CYC] binds APAF1.
  APAF1 activates CASP9.
  CSF2RB activates HRAS/KRAS/NRAS.
  CSF2RB indirectly activates PIK3CD group (PIK3CD, PIK3CA, PIK3CB, PIK3R3, PIK3R1, PIK3R2).
  PIK3CD group activates Phosphatidylinositol-3,4,5-trisphosphate.
  Phosphatidylinositol-3,4,5-trisphosphate activates PDPK1.
  PDPK1 activates AKT3/AKT2 by phosphorylation.
  AKT3/AKT2 inhibits BAD by phosphorylation.
  AKT3/AKT2 activates CHUK/IKBKB by phosphorylation.
  HRAS/KRAS/NRAS activates RAF1.
  RAF1 activates MAP2K1/MAP2K2 by phosphorylation.
  MAP2K1/MAP2K2 activates MAPK1/MAPK3 by phosphorylation.
  MAPK1/MAPK3 indirectly induces expression of BCL2.

[Genes]
  TNFSF10 (102963342): tumor necrosis factor superfamily member 10 [K04721]
  102952670: tumor necrosis factor receptor superfamily member 1A-like [K04722]
  FASLG (102953222): Fas ligand [K04389]
  FAS (102958442): Fas cell surface death receptor [K04390]
  TNF (102958919): tumor necrosis factor [K03156]
  TNFRSF1A (102956793): TNF receptor superfamily member 1A [K03158]
  TRADD (102968597): TNFRSF1A associated via death domain [K03171]
  CFLAR (102963219): CASP8 and FADD like apoptosis regulator [K04724]
  CASP8 (102962460): caspase 8 [K04398; EC 3.4.22.61]
  CASP10 (102962753): caspase 10 [K04400; EC 3.4.22.63]
  102964120: group XIIA secretory phospholipase A2 [K04396; EC 3.4.22.59]
  CASP3 (102954729): caspase 3 [K02187; EC 3.4.22.56]
  CASP7 (102951959): caspase 7 [K04397; EC 3.4.22.60]
  BID (102951809): BH3 interacting domain death agonist [K04726]
  BAX (102949153): BCL2 associated X, apoptosis regulator [K02159]
  BAK1 (102970767): BCL2 antagonist/killer 1 [K14021]
  DIABLO (102969249): diablo IAP-binding mitochondrial protein [K10522]
  SEPT4 (102954386): septin 4 [K16943]
  HTRA2 (102968855): HtrA serine peptidase 2 [K08669; EC 3.4.21.108]
  102966744: cytochrome c 2-like [K08738]
  102952864: cytochrome c-like [K08738]
  102960081: cytochrome c [K08738]
  APAF1 (102964536): apoptotic peptidase activating factor 1 [K02084]
  CASP9 (102967404): caspase 9 [K04399; EC 3.4.22.62]
  PRF1 (102954346): perforin 1 [K07818]
  102967670: mast cell protease 1A-like [K01353; EC 3.4.21.79]
  GZMB (102957957): granzyme B [K01353; EC 3.4.21.79]
  TUBAL3 (102969257): tubulin alpha like 3 [K07374]
  102953141: tubulin alpha-1A chain [K07374]
  102954023: tubulin alpha-1A chain-like [K07374]
  TUBA1C (102953725): tubulin alpha-1C chain [K07374]
  TUBA8 (102950928): tubulin alpha 8 [K07374]
  TUBA4A (102962068): tubulin alpha 4a [K07374]
  102951399: tubulin alpha-8 chain [K07374]
  MCL1 (102965985): BCL2 family apoptosis regulator [K02539]
  ACTG1 (102971629): actin gamma 1 [K05692]
  ACTB (102971401): actin beta [K05692]
  SPTAN1 (102966142): spectrin alpha, non-erythrocytic 1 [K06114]
  LMNA (102967799): lamin A/C [K12641]
  LMNB1 (102951002): lamin B1 [K07611]
  PARP1 (102971661): poly(ADP-ribose) polymerase 1 [K24070; EC 2.4.2.30]
  PARP3 (102949402): poly(ADP-ribose) polymerase family member 3 [K10798; EC 2.4.2.-]
  PARP2 (102959138): poly(ADP-ribose) polymerase 2 [K10798, K28005; EC 2.4.2.-, 2.4.2.30]
  PARP4 (102951109): poly(ADP-ribose) polymerase family member 4 [K10798; EC 2.4.2.-]
  DFFA (102954514): DNA fragmentation factor subunit alpha [K02310]
  DFFB (102954920): DNA fragmentation factor subunit beta [K02311; EC 3.-.-.-]
  ENDOG (102955786): endonuclease G [K01173]
  AIFM1 (102957119): apoptosis inducing factor mitochondria associated 1 [K04727; EC 1.-.-.-]
  ERN1 (102955540): endoplasmic reticulum to nucleus signaling 1 [K08852; EC 2.7.11.1, 3.1.26.-]
  TRAF2 (102966802): TNF receptor associated factor 2 [K03173; EC 2.3.2.27]
  ITPR1 (102963245): inositol 1,4,5-trisphosphate receptor type 1 [K04958]
  ITPR2 (102971840): inositol 1,4,5-trisphosphate receptor type 2 [K04959]
  ITPR3 (102967639): inositol 1,4,5-trisphosphate receptor type 3 [K04960]
  CAPN1 (102955453): calpain 1 [K01367; EC 3.4.22.52]
  102968230: caspase-12-like [K04741; EC 3.4.22.-]
  EIF2AK3 (102963843): eukaryotic translation initiation factor 2 alpha kinase 3 [K08860; EC 2.7.11.1]
  EIF2S1 (102962011): eukaryotic translation initiation factor 2 subunit alpha [K03237]
  ATF4 (102950077): activating transcription factor 4 [K04374]
  DDIT3 (102965918): DNA damage inducible transcript 3 [K04452]
  CTSB (102968829): cathepsin B [K01363; EC 3.4.22.1]
  CTSC (102956745): cathepsin C [K01275; EC 3.4.14.1]
  CTSF (102948473): cathepsin F [K01373; EC 3.4.22.41]
  CTSH (102969753): cathepsin H [K01366; EC 3.4.22.16]
  CTSK (102968588): cathepsin K [K01371; EC 3.4.22.38]
  102950393: cathepsin L1 [K01365; EC 3.4.22.15]
  102951600: cathepsin L1-like [K01365; EC 3.4.22.15]
  102972109: cathepsin L1-like [K01365; EC 3.4.22.15]
  102969590: cathepsin L1-like [K01365; EC 3.4.22.15]
  102970155: cathepsin L1-like [K01365; EC 3.4.22.15]
  107178968: cathepsin L1-like [K01365; EC 3.4.22.15]
  102969290: cathepsin L1-like [K01365; EC 3.4.22.15]
  102968399: cathepsin L1-like [K01365; EC 3.4.22.15]
  102968987: cathepsin L1-like [K01365; EC 3.4.22.15]
  CTSO (102965401): cathepsin O [K01374; EC 3.4.22.42]
  CTSS (102967913): cathepsin S [K01368; EC 3.4.22.27]
  CTSW (102969506): cathepsin W [K08569; EC 3.4.22.-]
  CTSZ (102956771): cathepsin Z [K08568; EC 3.4.18.1]
  BIRC2 (102972419): baculoviral IAP repeat containing 2 [K16060]
  BIRC3 (102951731): baculoviral IAP repeat-containing protein 3 [K16060]
  XIAP (102957920): X-linked inhibitor of apoptosis [K04725; EC 2.3.2.27]
  BIRC5 (102950505): baculoviral IAP repeat containing 5 [K08731]
  BCL2L11 (102956471): BCL2 like 11 [K16341]
  BCL2L1 (102950221): BCL2 like 1 [K04570]
  BCL2 (102953487): BCL2, apoptosis regulator [K02161]
  RIPK1 (102964459): receptor interacting serine/threonine kinase 1 [K02861; EC 2.7.11.1]
  DAB2IP (102964095): DAB2 interacting protein [K19901]
  MAP3K5 (102960317): mitogen-activated protein kinase kinase kinase 5 [K04426; EC 2.7.11.25]
  MAPK10 (102959159): mitogen-activated protein kinase 10 [K04440; EC 2.7.11.24]
  MAPK8 (102950880): mitogen-activated protein kinase 8 [K04440; EC 2.7.11.24]
  MAPK9 (102963096): mitogen-activated protein kinase 9 [K04440; EC 2.7.11.24]
  BAD (102956027): BCL2 associated agonist of cell death [K02158]
  JUN (102958666): Jun proto-oncogene, AP-1 transcription factor subunit [K04448]
  FOS (102952769): Fos proto-oncogene, AP-1 transcription factor subunit [K04379]
  TP53 (102962571): tumor protein p53 [K04451]
  MAP3K14 (102964388): mitogen-activated protein kinase kinase kinase 14 [K04466; EC 2.7.11.25]
  CHUK (102949289): conserved helix-loop-helix ubiquitous kinase [K04467; EC 2.7.11.10]
  IKBKB (102963734): inhibitor of nuclear factor kappa B kinase subunit beta [K07209; EC 2.7.11.10]
  NFKBIA (102956127): NFKB inhibitor alpha [K04734]
  NFKB1 (102964232): nuclear factor kappa B subunit 1 [K02580]
  RELA (102951132): RELA proto-oncogene, NF-kB subunit [K04735]
  PTPN13 (102958411): protein tyrosine phosphatase, non-receptor type 13 [K02374]
  GADD45B (102964763): growth arrest and DNA damage inducible beta [K04402]
  GADD45A (102951885): growth arrest and DNA damage inducible alpha [K04402]
  TRAF1 (102961906): TNF receptor associated factor 1 [K03172]
  BCL2A1 (107178931): BCL2 related protein A1 [K02162]
  ATM (102958898): ATM serine/threonine kinase [K04728; EC 2.7.11.1]
  PIDD1 (102948592): p53-induced death domain protein 1 [K10130]
  BBC3 (102955464): BCL2 binding component 3 [K10132]
  PMAIP1 (102958923): phorbol-12-myristate-13-acetate-induced protein 1 [K10131]
  CASP2 (102948856): caspase 2 [K02186; EC 3.4.22.55]
  NGF (102961057): nerve growth factor [K02582]
  CSF2RB (102966236): colony stimulating factor 2 receptor beta common subunit [K04738]
  PIK3CD (102953082): phosphatidylinositol-4,5-bisphosphate 3-kinase catalytic subunit delta [K00922; EC 2.7.1.153]
  PIK3CA (102965070): phosphatidylinositol-4,5-bisphosphate 3-kinase catalytic subunit alpha [K00922; EC 2.7.1.153]
  PIK3CB (102972487): phosphatidylinositol-4,5-bisphosphate 3-kinase catalytic subunit beta [K00922; EC 2.7.1.153]
  PIK3R3 (102949853): phosphoinositide-3-kinase regulatory subunit 3 [K02649]
  PIK3R1 (102952993): phosphoinositide-3-kinase regulatory subunit 1 [K02649]
  PIK3R2 (102967709): phosphoinositide-3-kinase regulatory subunit 2 [K02649]
  PDPK1 (102960424): 3-phosphoinositide dependent protein kinase 1 [K06276; EC 2.7.11.1]
  AKT3 (102952603): AKT serine/threonine kinase 3 [K04456; EC 2.7.11.1]
  AKT2 (102954757): AKT serine/threonine kinase 2 [K04456; EC 2.7.11.1]
  HRAS (102952119): HRas proto-oncogene, GTPase [K02833]
  KRAS (102957350): KRAS proto-oncogene, GTPase [K07827]
  NRAS (102952980): neuroblastoma RAS viral oncogene homolog [K07828]
  RAF1 (102955852): Raf-1 proto-oncogene, serine/threonine kinase [K04366; EC 2.7.11.1]
  MAP2K1 (102969757): mitogen-activated protein kinase kinase 1 [K04368; EC 2.7.12.2]
  MAP2K2 (102956808): mitogen-activated protein kinase kinase 2 [K04369; EC 2.7.12.2]
  MAPK1 (102964841): mitogen-activated protein kinase 1 [K04371; EC 2.7.11.24]
  MAPK3 (102960964): mitogen-activated protein kinase 3 [K04371; EC 2.7.11.24]

[Compounds on the reference map, across all species]
Hydrogen peroxide; Calcium cation; Sphingosine; Phosphatidylinositol-3,4,5-trisphosphate

The pathway described above: Apoptosis - Panthera tigris altaica (Amur tiger)
KEGG pathway ptg04210
Class: Cellular Processes > Cell growth and death

Apoptosis is a genetically programmed process for the elimination of damaged or redundant cells by activation of caspases (aspartate-specific cysteine proteases). The onset of apoptosis is controlled by numerous interrelating processes. The 'extrinsic' pathway involves stimulation of members of the tumor necrosis factor (TNF) receptor subfamily, such as TNFRI, CD95/Fas or TRAILR (death receptors), located at the cell surface, by their specific ligands, such as TNF-alpha, FasL or TRAIL, respectively. The 'intrinsic' pathway is activated mainly by non-receptor stimuli, such as DNA damage, ER stress, metabolic stress, UV radiation or growth-factor deprivation. The central event in the 'intrinsic' pathway is the mitochondrial outer membrane permeabilization (MOMP), which leads to the release of cytochrome c. These two pathways converge at the level of effector caspases, such as caspase-3 and caspase-7. The third major pathway is initiated by the constituents of cytotoxic granules (e.g. Perforin and Granzyme B) that are released by CTLs (cytotoxic T-cells) and NK (natural killer) cells. Granzyme B, similarly to the caspases, cleaves its substrates after aspartic acid residues, suggesting that this protease has the ability to activate members of the caspase family directly. It is the balance between the pro-apoptotic and anti-apoptotic signals that eventually determines whether cells will undergo apoptosis, survive or proliferate. TNF family of ligands activates anti-apoptotic or cell-survival signals as well as apoptotic signals. NGF and Interleukin-3 promotes the survival, proliferation and differentiation of neurons or hematopoietic cells, respectively. Withdrawal of these growth factors leads to cell death, as described above.

[Related pathways]
  MAPK signaling pathway; Calcium signaling pathway; NF-kappa B signaling pathway; p53 signaling pathway; Protein processing in endoplasmic reticulum; PI3K-Akt signaling pathway; Natural killer cell mediated cytotoxicity; TNF signaling pathway
